Pathway: Fatty acid elongation - Glaciimonas sp. PAMC28666
KEGG pathway glc00062
Organism: Glaciimonas sp. PAMC28666 (Prokaryotes > Bacteria > Betaproteobacteria > Glaciimonas)
The steps and any description are KEGG's general ones. This genome's genes are matched to them by orthology.
Class: Metabolism > Lipid metabolism

Reactions
* 3-Oxoacyl-CoA <=> (3S)-3-Hydroxyacyl-CoA. (3S)-3-Hydroxyacyl-CoA + NAD+ <=> 3-Oxoacyl-CoA + NADH + H+ (R01778, EC 1.1.1.35). Catalysed by 3-hydroxyacyl-CoA dehydrogenase: JQN73_16875.
* 3-Oxohexanoyl-CoA <=> (S)-Hydroxyhexanoyl-CoA. (S)-Hydroxyhexanoyl-CoA + NAD+ <=> 3-Oxohexanoyl-CoA + NADH + H+ (R04748, EC 1.1.1.35). Catalysed by 3-hydroxyacyl-CoA dehydrogenase: JQN73_16875.
* 3-Oxooctanoyl-CoA <=> (S)-3-Hydroxyoctanoyl-CoA. (S)-3-Hydroxyoctanoyl-CoA + NAD+ <=> 3-Oxooctanoyl-CoA + NADH + H+ (R04745, EC 1.1.1.35). Catalysed by 3-hydroxyacyl-CoA dehydrogenase: JQN73_16875.
* 3-Oxodecanoyl-CoA <=> (S)-Hydroxydecanoyl-CoA. (S)-Hydroxydecanoyl-CoA + NAD+ <=> 3-Oxodecanoyl-CoA + NADH + H+ (R04743, EC 1.1.1.35). Catalysed by 3-hydroxyacyl-CoA dehydrogenase: JQN73_16875.
* 3-Oxododecanoyl-CoA <=> (S)-3-Hydroxydodecanoyl-CoA. (S)-3-Hydroxydodecanoyl-CoA + NAD+ <=> 3-Oxododecanoyl-CoA + NADH + H+ (R04741, EC 1.1.1.35). Catalysed by 3-hydroxyacyl-CoA dehydrogenase: JQN73_16875.
* 3-Oxotetradecanoyl-CoA <=> (S)-3-Hydroxytetradecanoyl-CoA. (S)-3-Hydroxytetradecanoyl-CoA + NAD+ <=> 3-Oxotetradecanoyl-CoA + NADH (R04739, EC 1.1.1.35). Catalysed by 3-hydroxyacyl-CoA dehydrogenase: JQN73_16875.
* 3-Oxopalmitoyl-CoA <=> (S)-3-Hydroxyhexadecanoyl-CoA. (S)-3-Hydroxyhexadecanoyl-CoA + NAD+ <=> 3-Oxopalmitoyl-CoA + NADH + H+ (R04737, EC 1.1.1.35). Catalysed by 3-hydroxyacyl-CoA dehydrogenase: JQN73_16875.
